A KEGG organism pathway
Organism: Azonexus hydrophilus (Prokaryotes > Bacteria > Betaproteobacteria > Azonexus)
Genes are placed on KEGG's reference pathway by orthology. The organism may not use every step.

[Reaction sequence 1]
1) Acetyl-[acyl-carrier protein] + Malonyl-[acyl-carrier protein] => Acetoacetyl-[acp]. Acetyl-[acyl-carrier protein] + Malonyl-[acyl-carrier protein] <=> Acetoacetyl-[acp] + CO2 + Acyl-carrier protein (R04355, EC 2.3.1.179, 2.3.1.41). Catalysed by 3-oxoacyl-[acyl-carrier-protein] synthase I: AADV58_01815; 3-oxoacyl-[acyl-carrier-protein] synthase II: AADV58_01875, fabF (AADV58_09660).
2) Acetoacetyl-[acp] <=> (3R)-3-Hydroxybutanoyl-[acyl-carrier protein]. (3R)-3-Hydroxybutanoyl-[acyl-carrier protein] + NADP+ <=> Acetoacetyl-[acp] + NADPH + H+ (R04533, EC 1.1.1.100). Catalysed by 3-oxoacyl-[acyl-carrier protein] reductase: AADV58_00705, fabG (AADV58_01800), fabG (AADV58_09650).
3) (3R)-3-Hydroxybutanoyl-[acyl-carrier protein] <=> But-2-enoyl-[acyl-carrier protein]. (3R)-3-Hydroxybutanoyl-[acyl-carrier protein] <=> But-2-enoyl-[acyl-carrier protein] + H2O (R04428, EC 4.2.1.59). Catalysed by 3-hydroxyacyl-[acyl-carrier-protein] dehydratase: fabZ (AADV58_10980).
4) But-2-enoyl-[acyl-carrier protein] <=> Butyryl-[acp]. Butyryl-[acp] + NAD+ <=> But-2-enoyl-[acyl-carrier protein] + NADH + H+ (R04429, EC 1.3.1.9). Catalysed by enoyl-[acyl-carrier protein] reductase I: fabI (AADV58_09195), fabI (AADV58_13670). Alternatively: Butyryl-[acp] + NADP+ <=> But-2-enoyl-[acyl-carrier protein] + NADPH + H+ (R04430, EC 1.3.1.10). Catalysed by enoyl-[acyl-carrier protein] reductase I: fabI.
5) Butyryl-[acp] + Malonyl-[acyl-carrier protein] => 3-Oxohexanoyl-[acp]. Butyryl-[acp] + Malonyl-[acyl-carrier protein] <=> 3-Oxohexanoyl-[acp] + CO2 + Acyl-carrier protein (R04952, EC 2.3.1.179, 2.3.1.41). Catalysed by 3-oxoacyl-[acyl-carrier-protein] synthase I: AADV58_01815; 3-oxoacyl-[acyl-carrier-protein] synthase II: AADV58_01875, fabF.
6) 3-Oxohexanoyl-[acp] <=> (3R)-3-Hydroxyhexanoyl-[acyl-carrier protein]. (3R)-3-Hydroxyhexanoyl-[acyl-carrier protein] + NADP+ <=> 3-Oxohexanoyl-[acp] + NADPH + H+ (R04953, EC 1.1.1.100). Catalysed by 3-oxoacyl-[acyl-carrier protein] reductase: AADV58_00705, fabG.
7) (3R)-3-Hydroxyhexanoyl-[acyl-carrier protein] <=> trans-Hex-2-enoyl-[acp]. (3R)-3-Hydroxyhexanoyl-[acyl-carrier protein] <=> trans-Hex-2-enoyl-[acp] + H2O (R04954, EC 4.2.1.59). Catalysed by 3-hydroxyacyl-[acyl-carrier-protein] dehydratase: fabZ.
8) trans-Hex-2-enoyl-[acp] <=> Hexanoyl-[acp]. Hexanoyl-[acp] + NAD+ <=> trans-Hex-2-enoyl-[acp] + NADH + H+ (R04955, EC 1.3.1.9). Catalysed by enoyl-[acyl-carrier protein] reductase I: fabI. Alternatively: Hexanoyl-[acp] + NADP+ <=> trans-Hex-2-enoyl-[acp] + NADPH + H+ (R04956, EC 1.3.1.10). Catalysed by enoyl-[acyl-carrier protein] reductase I: fabI.
9) Hexanoyl-[acp] + Malonyl-[acyl-carrier protein] => 3-Oxooctanoyl-[acp]. Hexanoyl-[acp] + Malonyl-[acyl-carrier protein] <=> 3-Oxooctanoyl-[acp] + CO2 + Acyl-carrier protein (R04957, EC 2.3.1.179, 2.3.1.41). Catalysed by 3-oxoacyl-[acyl-carrier-protein] synthase I: AADV58_01815; 3-oxoacyl-[acyl-carrier-protein] synthase II: AADV58_01875, fabF.
10) 3-Oxooctanoyl-[acp] <=> (3R)-3-Hydroxyoctanoyl-[acyl-carrier protein]. (3R)-3-Hydroxyoctanoyl-[acyl-carrier protein] + NADP+ <=> 3-Oxooctanoyl-[acp] + NADPH + H+ (R04536, EC 1.1.1.100). Catalysed by 3-oxoacyl-[acyl-carrier protein] reductase: AADV58_00705, fabG.
11) (3R)-3-Hydroxyoctanoyl-[acyl-carrier protein] <=> trans-Oct-2-enoyl-[acp]. (3R)-3-Hydroxyoctanoyl-[acyl-carrier protein] <=> trans-Oct-2-enoyl-[acp] + H2O (R04537, EC 4.2.1.59). Catalysed by 3-hydroxyacyl-[acyl-carrier-protein] dehydratase: fabZ.
12) trans-Oct-2-enoyl-[acp] <=> Octanoyl-[acp]. Octanoyl-[acp] + NAD+ <=> trans-Oct-2-enoyl-[acp] + NADH + H+ (R04958, EC 1.3.1.9). Catalysed by enoyl-[acyl-carrier protein] reductase I: fabI. Alternatively: Octanoyl-[acp] + NADP+ <=> trans-Oct-2-enoyl-[acp] + NADPH + H+ (R04959, EC 1.3.1.10). Catalysed by enoyl-[acyl-carrier protein] reductase I: fabI.
13) Octanoyl-[acp] + Malonyl-[acyl-carrier protein] => 3-Oxodecanoyl-[acp]. Octanoyl-[acp] + Malonyl-[acyl-carrier protein] <=> 3-Oxodecanoyl-[acp] + CO2 + Acyl-carrier protein (R04960, EC 2.3.1.179, 2.3.1.41). Catalysed by 3-oxoacyl-[acyl-carrier-protein] synthase I: AADV58_01815; 3-oxoacyl-[acyl-carrier-protein] synthase II: AADV58_01875, fabF.
14) 3-Oxodecanoyl-[acp] <=> (3R)-3-Hydroxydecanoyl-[acyl-carrier protein]. (3R)-3-Hydroxydecanoyl-[acyl-carrier protein] + NADP+ <=> 3-Oxodecanoyl-[acp] + NADPH (R04534, EC 1.1.1.100). Catalysed by 3-oxoacyl-[acyl-carrier protein] reductase: AADV58_00705, fabG.
15) (3R)-3-Hydroxydecanoyl-[acyl-carrier protein] <=> trans-Dec-2-enoyl-[acp]. (3R)-3-Hydroxydecanoyl-[acyl-carrier protein] <=> trans-Dec-2-enoyl-[acp] + H2O (R04535, EC 4.2.1.59). Catalysed by 3-hydroxyacyl-[acyl-carrier-protein] dehydratase: fabZ.
16) trans-Dec-2-enoyl-[acp] <=> Decanoyl-[acp]. Decanoyl-[acp] + NAD+ <=> trans-Dec-2-enoyl-[acp] + NADH + H+ (R04961, EC 1.3.1.9). Catalysed by enoyl-[acyl-carrier protein] reductase I: fabI. Alternatively: Decanoyl-[acp] + NADP+ <=> trans-Dec-2-enoyl-[acp] + NADPH + H+ (R04962, EC 1.3.1.10). Catalysed by enoyl-[acyl-carrier protein] reductase I: fabI.
17) Decanoyl-[acp] + Malonyl-[acyl-carrier protein] => 3-Oxododecanoyl-[acp]. Decanoyl-[acp] + Malonyl-[acyl-carrier protein] <=> 3-Oxododecanoyl-[acp] + CO2 + Acyl-carrier protein (R04963, EC 2.3.1.179, 2.3.1.41). Catalysed by 3-oxoacyl-[acyl-carrier-protein] synthase I: AADV58_01815; 3-oxoacyl-[acyl-carrier-protein] synthase II: AADV58_01875, fabF.
18) 3-Oxododecanoyl-[acp] <=> (3R)-3-Hydroxydodecanoyl-[acyl-carrier protein]. (3R)-3-Hydroxydodecanoyl-[acyl-carrier protein] + NADP+ <=> 3-Oxododecanoyl-[acp] + NADPH + H+ (R04964, EC 1.1.1.100). Catalysed by 3-oxoacyl-[acyl-carrier protein] reductase: AADV58_00705, fabG.
19) (3R)-3-Hydroxydodecanoyl-[acyl-carrier protein] <=> trans-Dodec-2-enoyl-[acp]. (3R)-3-Hydroxydodecanoyl-[acyl-carrier protein] <=> trans-Dodec-2-enoyl-[acp] + H2O (R04965, EC 4.2.1.59). Catalysed by 3-hydroxyacyl-[acyl-carrier-protein] dehydratase: fabZ.
20) trans-Dodec-2-enoyl-[acp] <=> Dodecanoyl-[acyl-carrier protein]. Dodecanoyl-[acyl-carrier protein] + NAD+ <=> trans-Dodec-2-enoyl-[acp] + NADH + H+ (R04724, EC 1.3.1.9). Catalysed by enoyl-[acyl-carrier protein] reductase I: fabI. Alternatively: Dodecanoyl-[acyl-carrier protein] + NADP+ <=> trans-Dodec-2-enoyl-[acp] + NADPH + H+ (R04725, EC 1.3.1.10). Catalysed by enoyl-[acyl-carrier protein] reductase I: fabI.
21) Dodecanoyl-[acyl-carrier protein] + Malonyl-[acyl-carrier protein] => 3-Oxotetradecanoyl-[acp]. Dodecanoyl-[acyl-carrier protein] + Malonyl-[acyl-carrier protein] <=> 3-Oxotetradecanoyl-[acp] + CO2 + Acyl-carrier protein (R04726, EC 2.3.1.179, 2.3.1.41). Catalysed by 3-oxoacyl-[acyl-carrier-protein] synthase I: AADV58_01815; 3-oxoacyl-[acyl-carrier-protein] synthase II: AADV58_01875, fabF.
22) 3-Oxotetradecanoyl-[acp] <=> (3R)-3-Hydroxytetradecanoyl-[acyl-carrier protein]. (3R)-3-Hydroxytetradecanoyl-[acyl-carrier protein] + NADP+ <=> 3-Oxotetradecanoyl-[acp] + NADPH + H+ (R04566, EC 1.1.1.100). Catalysed by 3-oxoacyl-[acyl-carrier protein] reductase: AADV58_00705, fabG.
23) (3R)-3-Hydroxytetradecanoyl-[acyl-carrier protein] <=> trans-Tetradec-2-enoyl-[acp]. (3R)-3-Hydroxytetradecanoyl-[acyl-carrier protein] <=> trans-Tetradec-2-enoyl-[acp] + H2O (R04568, EC 4.2.1.59). Catalysed by 3-hydroxyacyl-[acyl-carrier-protein] dehydratase: fabZ.
24) trans-Tetradec-2-enoyl-[acp] <=> Tetradecanoyl-[acp]. Tetradecanoyl-[acp] + NAD+ <=> trans-Tetradec-2-enoyl-[acp] + NADH + H+ (R04966, EC 1.3.1.9). Catalysed by enoyl-[acyl-carrier protein] reductase I: fabI. Alternatively: Tetradecanoyl-[acp] + NADP+ <=> trans-Tetradec-2-enoyl-[acp] + NADPH + H+ (R04967, EC 1.3.1.10). Catalysed by enoyl-[acyl-carrier protein] reductase I: fabI.
25) Tetradecanoyl-[acp] + Malonyl-[acyl-carrier protein] => 3-Oxohexadecanoyl-[acp]. Tetradecanoyl-[acp] + Malonyl-[acyl-carrier protein] <=> 3-Oxohexadecanoyl-[acp] + CO2 + Acyl-carrier protein (R04968, EC 2.3.1.179, 2.3.1.41). Catalysed by 3-oxoacyl-[acyl-carrier-protein] synthase I: AADV58_01815; 3-oxoacyl-[acyl-carrier-protein] synthase II: AADV58_01875, fabF.
26) 3-Oxohexadecanoyl-[acp] <=> (3R)-3-Hydroxypalmitoyl-[acyl-carrier protein]. (3R)-3-Hydroxypalmitoyl-[acyl-carrier protein] + NADP+ <=> 3-Oxohexadecanoyl-[acp] + NADPH + H+ (R04543, EC 1.1.1.100). Catalysed by 3-oxoacyl-[acyl-carrier protein] reductase: AADV58_00705, fabG.
27) (3R)-3-Hydroxypalmitoyl-[acyl-carrier protein] <=> trans-Hexadec-2-enoyl-[acp]. (3R)-3-Hydroxypalmitoyl-[acyl-carrier protein] <=> trans-Hexadec-2-enoyl-[acp] + H2O (R04544, EC 4.2.1.59). Catalysed by 3-hydroxyacyl-[acyl-carrier-protein] dehydratase: fabZ.
28) trans-Hexadec-2-enoyl-[acp] <=> Hexadecanoyl-[acp]. Hexadecanoyl-[acp] + NAD+ <=> trans-Hexadec-2-enoyl-[acp] + NADH + H+ (R04969, EC 1.3.1.9). Catalysed by enoyl-[acyl-carrier protein] reductase I: fabI. Alternatively: Hexadecanoyl-[acp] + NADP+ <=> trans-Hexadec-2-enoyl-[acp] + NADPH + H+ (R04970, EC 1.3.1.10). Catalysed by enoyl-[acyl-carrier protein] reductase I: fabI.

[Reaction sequence 2 (genes listed for only part of it)]
1) Acetyl-CoA <=> Malonyl-CoA. ATP + Acetyl-CoA + HCO3- <=> ADP + Orthophosphate + Malonyl-CoA (R00742, EC 6.4.1.2). Catalysed by acetyl-CoA carboxylase, biotin carboxylase subunit: accC (AADV58_02855); acetyl-CoA carboxylase carboxyl transferase subunit alpha: AADV58_05935; acetyl-CoA carboxylase carboxyl transferase subunit beta: accD (AADV58_05710); acetyl-CoA carboxylase biotin carboxyl carrier protein: accB (AADV58_02850).
2) Malonyl-CoA => Malonyl-[acyl-carrier protein]. Malonyl-CoA + Acyl-carrier protein <=> CoA + Malonyl-[acyl-carrier protein] (R01626, EC 2.3.1.39). Catalysed by [acyl-carrier-protein] S-malonyltransferase: mdcH (AADV58_02530), fabD (AADV58_09645).
3) From the substrate of step 1: Acetyl-CoA => Acetyl-[acyl-carrier protein]. Reaction R01624. No gene is listed for this step.
4) Acetyl-[acyl-carrier protein] + Malonyl-[acyl-carrier protein] => Acetoacetyl-[acp]. Reaction R04355 (AADV58_01815, AADV58_01875, fabF), as in step 1 of reaction sequence 1.
  Alternative to steps 3-4: Acetyl-CoA + Malonyl-[acyl-carrier protein] => Acetoacetyl-[acp]. Acetyl-CoA + Malonyl-[acyl-carrier protein] <=> Acetoacetyl-[acp] + CoA + CO2 (R10707, EC 2.3.1.180). Catalysed by 3-oxoacyl-[acyl-carrier-protein] synthase III: AADV58_09640.

[Further reactions]
  Hexadecanoic acid => Palmitoyl-CoA. ATP + Hexadecanoic acid + CoA <=> AMP + Palmitoyl-CoA + Diphosphate (R01280, EC 6.2.1.3). Catalysed by long-chain-fatty-acid---CoA ligase: AADV58_00245, AADV58_08225.
  Acyl-[acyl-carrier protein] + Malonyl-[acyl-carrier protein] => 3-Oxoacyl-[acyl-carrier protein]. Acyl-[acyl-carrier protein] + Malonyl-[acyl-carrier protein] <=> 3-Oxoacyl-[acyl-carrier protein] + CO2 + Acyl-carrier protein (R02768, EC 2.3.1.179, 2.3.1.41). Catalysed by 3-oxoacyl-[acyl-carrier-protein] synthase I: AADV58_01815; 3-oxoacyl-[acyl-carrier-protein] synthase II: AADV58_01875, fabF.
  3-Oxoacyl-[acyl-carrier protein] <=> (3R)-3-Hydroxyacyl-[acyl-carrier protein]. (3R)-3-Hydroxyacyl-[acyl-carrier protein] + NADP+ <=> 3-Oxoacyl-[acyl-carrier protein] + NADPH + H+ (R02767, EC 1.1.1.100). Catalysed by 3-oxoacyl-[acyl-carrier protein] reductase: AADV58_00705, fabG.
  (3R)-3-Hydroxyacyl-[acyl-carrier protein] <=> trans-2,3-Dehydroacyl-[acyl-carrier protein]. (3R)-3-Hydroxyacyl-[acyl-carrier protein] <=> trans-2,3-Dehydroacyl-[acyl-carrier protein] + H2O (R10208, EC 4.2.1.59). Catalysed by 3-hydroxyacyl-[acyl-carrier-protein] dehydratase: fabZ.
  trans-2,3-Dehydroacyl-[acyl-carrier protein] <=> Acyl-[acyl-carrier protein]. Acyl-[acyl-carrier protein] + NAD+ <=> trans-2,3-Dehydroacyl-[acyl-carrier protein] + NADH + H+ (R01403, EC 1.3.1.9). Catalysed by enoyl-[acyl-carrier protein] reductase I: fabI.
  trans-2,3-Dehydroacyl-[acyl-carrier protein] <=> Acyl-[acyl-carrier protein]. Acyl-[acyl-carrier protein] + NADP+ <=> trans-2,3-Dehydroacyl-[acyl-carrier protein] + NADPH + H+ (R01404, EC 1.3.1.10). Catalysed by enoyl-[acyl-carrier protein] reductase I: fabI.
  Hexadecanoyl-[acp] + Malonyl-[acyl-carrier protein] => 3-Oxostearoyl-[acp]. Hexadecanoyl-[acp] + Malonyl-[acyl-carrier protein] <=> 3-Oxostearoyl-[acp] + Acyl-carrier protein + CO2 (R07762, EC 2.3.1.179, 2.3.1.41). Catalysed by 3-oxoacyl-[acyl-carrier-protein] synthase I: AADV58_01815; 3-oxoacyl-[acyl-carrier-protein] synthase II: AADV58_01875, fabF.
  3-Oxostearoyl-[acp] <=> (3R)-3-Hydroxyoctadecanoyl-[acyl-carrier protein]. 3-Oxostearoyl-[acp] + NADPH + H+ <=> (3R)-3-Hydroxyoctadecanoyl-[acyl-carrier protein] + NADP+ (R07763, EC 1.1.1.100). Catalysed by 3-oxoacyl-[acyl-carrier protein] reductase: AADV58_00705, fabG.
  (3R)-3-Hydroxyoctadecanoyl-[acyl-carrier protein] <=> (2E)-Octadecenoyl-[acp]. (3R)-3-Hydroxyoctadecanoyl-[acyl-carrier protein] <=> (2E)-Octadecenoyl-[acp] + H2O (R07764, EC 2.3.1.-, 4.2.1.-). Catalysed by 3-hydroxyacyl-[acyl-carrier-protein] dehydratase: fabZ.
  (2E)-Octadecenoyl-[acp] <=> Octadecanoyl-[acyl-carrier protein]. (2E)-Octadecenoyl-[acp] + NADH + H+ <=> Octadecanoyl-[acyl-carrier protein] + NAD+ (R07765, EC 1.3.1.9). Catalysed by enoyl-[acyl-carrier protein] reductase I: fabI.
  Long-chain fatty acid => Long-chain acyl-CoA. ATP + Long-chain fatty acid + CoA <=> AMP + Diphosphate + Long-chain acyl-CoA (R00390, EC 6.2.1.3). Catalysed by long-chain-fatty-acid---CoA ligase: AADV58_00245, AADV58_08225.

[Other genes on the map]
  AADV58_01870: phosphopantetheine-binding protein [K02078]
  AADV58_01880: phosphopantetheine-binding protein [K02078]
  acpP (AADV58_09655): (GenBank) acyl carrier protein [K02078]

The pathway described above: Fatty acid biosynthesis - Azonexus hydrophilus
KEGG pathway ahv00061
Class: Metabolism > Lipid metabolism

[Modules complete in this genome]
  beta-Oxidation, acyl-CoA synthesis (M00086)
  Fatty acid biosynthesis, initiation (M00082)
  Fatty acid biosynthesis, elongation (M00083)
